Protein modification > glycosylation
Anthoceros agrestis, MapMan bin assignment (PLAZA 5.0)

Identifier: 18.1
Parent bin: Protein modification
Child terms with annotated genes: Protein modification > glycosylation > N-linked glycosylation (43); Protein modification > glycosylation > O-linked glycosylation (7)

Protein modification > glycosylation > N-linked glycosylation (43):
- AagrBONN_evm.TU.Sc2ySwM_228.833
- AagrBONN_evm.TU.Sc2ySwM_228.5408
- AagrBONN_evm.TU.Sc2ySwM_344.4143
- AagrBONN_evm.TU.Sc2ySwM_369.561
- AagrBONN_evm.TU.Sc2ySwM_340.234
- AagrBONN_evm.TU.Sc2ySwM_228.3771
- AagrBONN_evm.TU.Sc2ySwM_368.922
- AagrBONN_evm.TU.Sc2ySwM_344.5349
- AagrBONN_evm.TU.Sc2ySwM_362.2753
- AagrBONN_evm.TU.Sc2ySwM_117.4057
- AagrBONN_evm.TU.Sc2ySwM_368.1663
- AagrBONN_evm.TU.Sc2ySwM_228.354
- AagrBONN_evm.TU.Sc2ySwM_228.1049
- AagrBONN_evm.TU.Sc2ySwM_228.4391
- AagrBONN_evm.TU.Sc2ySwM_362.2943
- AagrBONN_evm.TU.Sc2ySwM_362.2344
- AagrBONN_evm.TU.Sc2ySwM_362.1160
- AagrBONN_evm.TU.Sc2ySwM_362.1167
- AagrBONN_evm.TU.Sc2ySwM_344.2645
- AagrBONN_evm.TU.Sc2ySwM_117.1419
- AagrBONN_evm.TU.Sc2ySwM_344.2520
- AagrBONN_evm.TU.Sc2ySwM_117.1914
- AagrBONN_evm.TU.Sc2ySwM_117.897
- AagrBONN_evm.TU.Sc2ySwM_368.1805
- AagrBONN_evm.TU.Sc2ySwM_228.3247
- AagrBONN_evm.TU.Sc2ySwM_344.1330
- AagrBONN_evm.TU.Sc2ySwM_117.3937
- AagrBONN_evm.TU.Sc2ySwM_117.3108
- AagrBONN_evm.TU.Sc2ySwM_344.2027
- AagrBONN_evm.TU.Sc2ySwM_117.2383
- AagrBONN_evm.TU.Sc2ySwM_344.5328
- AagrBONN_evm.TU.Sc2ySwM_228.829
- AagrBONN_evm.TU.Sc2ySwM_228.1873
- AagrBONN_evm.TU.Sc2ySwM_362.1435
- AagrBONN_evm.TU.Sc2ySwM_368.1590
- AagrBONN_evm.TU.Sc2ySwM_362.2118
- AagrBONN_evm.TU.Sc2ySwM_228.754
- AagrBONN_evm.TU.Sc2ySwM_117.1083
- AagrBONN_evm.TU.Sc2ySwM_228.1569
- AagrBONN_evm.TU.Sc2ySwM_228.1554
- AagrBONN_evm.TU.Sc2ySwM_362.1218
- AagrBONN_evm.TU.Sc2ySwM_117.3666
- AagrBONN_evm.TU.Sc2ySwM_362.2915

Protein modification > glycosylation > O-linked glycosylation (7):
- AagrBONN_evm.TU.Sc2ySwM_117.2298
- AagrBONN_evm.TU.Sc2ySwM_228.5709
- AagrBONN_evm.TU.Sc2ySwM_344.2406
- AagrBONN_evm.TU.Sc2ySwM_344.4416
- AagrBONN_evm.TU.Sc2ySwM_362.2822
- AagrBONN_evm.TU.Sc2ySwM_368.375
- AagrBONN_evm.TU.Sc2ySwM_368.581
